A KEGG organism pathway
Organism: Camelina sativa (false flax) (Eukaryotes > Plants > Eudicots > Mustard family)
Genes are placed on KEGG's reference pathway by orthology. The organism may not use every step.

## Interactions and regulation (reference wiring, genes placed by orthology)
- Key: -> activation, -| inhibition, => induced expression, =| repressed expression, --- binding, -+- dissociation, ..> indirect effect, -/- lost interaction, ... state change.
- 104733393 [MAP2K1]/104761719 [MAP2K1]/109128719 [MAP2K1] phosphorylates 104754964 [ERK]/104765981 [ERK]

## Genes
- 104733393: mitogen-activated protein kinase kinase 6-like [K04368; EC 2.7.12.2]
- 104761719: mitogen-activated protein kinase kinase 6-like [K04368; EC 2.7.12.2]
- 109128719: mitogen-activated protein kinase kinase 6-like [K04368; EC 2.7.12.2]
- 104754964: mitogen-activated protein kinase 13 [K04371; EC 2.7.11.24]
- 104765981: mitogen-activated protein kinase 13-like [K04371; EC 2.7.11.24]
- 104699780: rac-like GTP-binding protein ARAC1 [K04392]
- 104702340: rac-like GTP-binding protein ARAC5 [K04392]
- 104711280: rac-like GTP-binding protein ARAC8 [K04392]
- 104711672: rac-like GTP-binding protein ARAC11 [K04392]
- 104713247: rac-like GTP-binding protein ARAC5 [K04392]
- 104716525: rac-like GTP-binding protein ARAC6 [K04392]
- 104716635: rac-like GTP-binding protein ARAC3 [K04392]
- 104717303: rac-like GTP-binding protein ARAC7 isoform X1 [K04392]
- 104721286: rac-like GTP-binding protein ARAC3 [K04392]
- 104721980: rac-like GTP-binding protein ARAC7 [K04392]
- 104724794: rac-like GTP-binding protein ARAC2 isoform X1 [K04392]
- 104726887: rac-like GTP-binding protein ARAC10 [K04392]
- 104729590: rac-like GTP-binding protein ARAC6 [K04392]
- 104729715: rac-like GTP-binding protein ARAC3 [K04392]
- 104730442: rac-like GTP-binding protein ARAC7 [K04392]
- 104740489: rac-like GTP-binding protein ARAC10 [K04392]
- 104740707: rac-like GTP-binding protein ARAC5 [K04392]
- 104747612: rac-like GTP-binding protein ARAC1 [K04392]
- 104751475: rac-like GTP-binding protein ARAC5 [K04392]
- 104756362: rac-like GTP-binding protein ARAC5 [K04392]
- 104760306: rac-like GTP-binding protein ARAC2 isoform X1 [K04392]
- 104768165: rac-like GTP-binding protein ARAC1 [K04392]
- 104771847: rac-like GTP-binding protein ARAC2 isoform X1 [K04392]
- 104776126: rac-like GTP-binding protein ARAC5 [K04392]
- 104780616: rac-like GTP-binding protein ARAC8 isoform X1 [K04392]
- 104780966: rac-like GTP-binding protein ARAC11 [K04392]
- 104783021: rac-like GTP-binding protein ARAC9 isoform X2 [K04392]
- 104784868: rac-like GTP-binding protein ARAC9 isoform X1 [K04392]
- 104791015: rac-like GTP-binding protein ARAC8 isoform X1 [K04392]
- 104791367: rac-like GTP-binding protein ARAC11 [K04392]
- 104739028: putative BPI/LBP family protein At1g04970 isoform X1 [K05399]
- 104754641: putative BPI/LBP family protein At1g04970 [K05399]
- 104762793: putative BPI/LBP family protein At1g04970 [K05399]
- 104785252: putative BPI/LBP family protein At3g20270 [K05399]

This pathway is Toll-like receptor signaling pathway - Camelina sativa (false flax).
KEGG pathway csat04620
Class: Organismal Systems > Immune system
